superpathway of benzoxazinoid glucosides biosynthesis

Organism: Sorghum bicolor
Source: SorghumBicolorCyc table of 20230103 (computationally predicted pathway/genome database)

Identifier: PWY-4161
Synonyms: benzoxazinoids biosynthesis; DIBOA / DIMBOA biosynthesis
Pathway class: Secondary Metabolite Biosynthesis
Sub-pathways: DIMBOA-glucoside biosynthesis; DIBOA-glucoside biosynthesis
Expected taxonomic range: Magnoliopsida
Expected taxonomic range: Magnoliopsida
References: PMID 11556781, 10385992, 12620350, 9235894, 18192444

Summary (from the reference record of this pathway):
General Background The cyclic hydroxamic acids DIBOA and DIMBOA are secondary metabolites found predominantly in Gramineae such as many barley species (Hordeum spp), wheat (Triticum aestivum) or maize (Zea mays). These compounds, a group of phytoanticipins also known as benzoxazinoids, play an important role in the natural defense mechanisms of cereals against pests such as insects, pathogenic fungi and bacteria. The synthesis of benzoxazinoids starts with the cleavage of indole-3-glycerol phosphate which releases indole. Indole can be used by maize plants as a volatile compound which in conjunction with several terpenoids form cocktails of volatile products used in parasitic defense [PMID 11556781]. Additionally, indole is further catabolized in the DIBOA/DIMBOA pathway by a series of cytochrome P450-dependent monooxygenases to form DIBOA which is further converted to DIMBOA in a two-step hydroxylation/methylation at position C7 [PMID 12620350]. DIBOA is the main hydroxamic acid in barley, whereas DIMBOA is the predominant form in wheat and maize. Key Notes on the Enzymes: The proteins catalyzing the many steps of the DIMBOA pathway have been found in maize to be encoded by a cluster of genes on chromosome 4 (Bx1 to Bx8). Most of those genes have been confirmed to be involved in this pathway by mutant analysis as well as heterologous expression of the genes in yeast [PMID 9235894]. The first step of the pathways involves the cleavage of indole-3-glycerol phosphate into indole. This reaction is catalyzed by the indole-3-glycerol phosphate lyase BX1, an enzyme sharing sequence similarities with E.coli tryptophan synthase α-subunit [PMID 11106389, 9235894]. Indole is further hydroxylated to DIBOA by a series of four monooxygenases (Bx2 to Bx5) belonging to the cytochrome P450 family of proteins. All four oxygen atoms of DIMBOA were shown to be incorporated from molecular oxygen. These proteins are all very closely related but show a very high substrate specificity [PMID 9235894]. In rye (Secale cereale), the monooxygenase reactions were shown to be strictly dependent on NADPH [PMID 10385992]. Plants like maize that can produce DIMBOA have two additional step: one hydroxylation step and one methylation step at position C7 of DIBOA. The hydroxylation step is thought the be performed by a 2-oxoglutarate-dependent dioxygenase encoded by Bx6 in maize [PMID 12620350] and leading to the conversion of DIBOA into TRIBOA. Although Bx7 is tentatively thought to encode the methyltransferase responsible for the methylation of TRIBOA into DIMBOA, the enzyme has not yet been isolated and this gene's involvement in this pathway remains to be confirmed.

Reactions in order:
[DIMBOA-glucoside biosynthesis]
1. DIBOA-β-D-glucoside + dioxygen + 2-oxoglutarate => TRIBOA-β-D-glucoside + succinate + CO2 (EC 1.14.11.59; RXN-6685)
   enzyme: DIMBOA-glucoside dioxygenase, encoded by Sobic.010G054500, Sobic.010G105100, Sobic.010G079700, Sobic.008G112000
2. S-adenosyl-L-methionine + TRIBOA-β-D-glucoside => DIMBOA-β-D-glucoside + S-adenosyl-L-homocysteine + H+ (EC 2.1.1.241; RXN-6687)
   no enzyme is linked to this step in the database
[DIBOA-glucoside biosynthesis]
3. (1S,2R)-1-C-(indol-3-yl)glycerol 3-phosphate => indole + D-glyceraldehyde 3-phosphate (EC 4.1.2.8; RXN0-2381)
   enzyme: indoleglycerol phosphate aldolase, encoded by Sobic.001G056400, Sobic.001G056500, Sobic.010G198000, Sobic.007G032000, Sobic.001G056601, Sobic.002G054700
4. indole + dioxygen + a reduced [NADPH-hemoprotein reductase] => indolin-2-one + an oxidized [NADPH-hemoprotein reductase] + H2O (EC 1.14.14.153; RXN-6681)
   enzyme: indole monooxygenase, encoded by Sobic.007G003300, Sobic.006G136500
5. indolin-2-one + dioxygen + a reduced [NADPH-hemoprotein reductase] => 3-hydroxyindolin-2-one + an oxidized [NADPH-hemoprotein reductase] + H2O (EC 1.14.14.157; RXN-6682)
   enzyme: indolin-2-one monooxygenase, encoded by Sobic.010G230900, Sobic.005G127000, Sobic.005G206100, Sobic.004G108800, Sobic.007G092900, Sobic.007G003400, Sobic.007G093000, Sobic.007G003700, Sobic.007G133766, Sobic.001G369500, Sobic.001G349900, Sobic.006G044100, Sobic.006G022900, Sobic.006G043800
6. 3-hydroxyindolin-2-one + dioxygen + a reduced [NADPH-hemoprotein reductase] => HBOA + an oxidized [NADPH-hemoprotein reductase] + H2O (EC 1.14.14.109; RXN-6683)
   enzyme: 3-hydroxyindolin-2-one monooxygenase, encoded by Sobic.003G089600, Sobic.007G034900, Sobic.007G003900, Sobic.007G003250, Sobic.007G003600, Sobic.007G003500, Sobic.007G003700
7. HBOA + dioxygen + a reduced [NADPH-hemoprotein reductase] => DIBOA + an oxidized [NADPH-hemoprotein reductase] + H2O + H+ (EC 1.14.14.110; RXN-6684)
   no enzyme is linked to this step in the database
8. UDP-α-D-glucose + DIBOA => DIBOA-β-D-glucoside + UDP (EC 2.4.1.202; RXN-7021)
   enzyme: DIBOA 2-D-glucosyltransferase, encoded by Sobic.010G249800, Sobic.009G230400, Sobic.001G030600, Sobic.001G030500, Sobic.001G030900, Sobic.002G085200, Sobic.002G085300, Sobic.002G085700, Sobic.002G085800, Sobic.002G085100, Sobic.002G088000

Genes (43): Sobic.010G054500, Sobic.010G105100, Sobic.010G079700, Sobic.008G112000, Sobic.001G056400, Sobic.001G056500, Sobic.010G198000, Sobic.007G032000, Sobic.001G056601, Sobic.002G054700, Sobic.007G003300, Sobic.006G136500, Sobic.010G230900, Sobic.005G127000, Sobic.005G206100, Sobic.004G108800, Sobic.007G092900, Sobic.007G003400, Sobic.007G093000, Sobic.007G003700, Sobic.007G133766, Sobic.001G369500, Sobic.001G349900, Sobic.006G044100, Sobic.006G022900, Sobic.006G043800, Sobic.003G089600, Sobic.007G034900, Sobic.007G003900, Sobic.007G003250, Sobic.007G003600, Sobic.007G003500, Sobic.010G249800, Sobic.009G230400, Sobic.001G030600, Sobic.001G030500, Sobic.001G030900, Sobic.002G085200, Sobic.002G085300, Sobic.002G085700, Sobic.002G085800, Sobic.002G085100, Sobic.002G088000
